Propanoate metabolism - Lysinibacillus macroides
KEGG pathway lmac00640
Organism: Lysinibacillus macroides (Prokaryotes > Bacteria > Bacilli > Lysinibacillus)
The steps and any description are KEGG's general ones. This genome's genes are matched to them by orthology.
Class: Metabolism > Carbohydrate metabolism

Propanoyl-CoA metabolism, propanoyl-CoA => succinyl-CoA (module M00741, partly present)
1) Propanoyl-CoA => (S)-Methylmalonyl-CoA. ATP + Propanoyl-CoA + HCO3- <=> ADP + Orthophosphate + (S)-Methylmalonyl-CoA (R01859, EC 6.4.1.3). Catalysed by propionyl-CoA carboxylase beta subunit: I6G82_05615.
2) (S)-Methylmalonyl-CoA <=> (R)-Methylmalonyl-CoA. (R)-Methylmalonyl-CoA <=> (S)-Methylmalonyl-CoA (R02765, EC 5.1.99.1). Catalysed by methylmalonyl-CoA/ethylmalonyl-CoA epimerase: mce (I6G82_05610).
3) (R)-Methylmalonyl-CoA <=> Succinyl-CoA (R00833, EC 5.4.99.2). Catalysed by methylmalonyl-CoA mutase: I6G82_05580, scpA (I6G82_05585).

Further reactions
* Propanoyl-CoA <=> Propenoyl-CoA. Electron-transferring flavoprotein + Propanoyl-CoA <=> Reduced electron-transferring flavoprotein + Propenoyl-CoA (R04432, EC 1.3.8.1). Catalysed by butyryl-CoA dehydrogenase: I6G82_15735.
* 3-Oxopropanoate => Acetyl-CoA. 3-Oxopropanoate + CoA + NAD+ <=> Acetyl-CoA + CO2 + NADH + H+ (R00705, EC 1.2.1.18, 1.2.1.27). Catalysed by malonate-semialdehyde dehydrogenase (acetylating) / methylmalonate-semialdehyde dehydrogenase: I6G82_14465, I6G82_16030.
* 3-Oxopropanoate => Acetyl-CoA. 3-Oxopropanoate + CoA + NADP+ <=> Acetyl-CoA + CO2 + NADPH + H+ (R00706, EC 1.2.1.18). Catalysed by malonate-semialdehyde dehydrogenase (acetylating) / methylmalonate-semialdehyde dehydrogenase: I6G82_14465, I6G82_16030.
* Oxaloacetate + Propanoyl-CoA <=> 2-Methylcitrate. 2-Methylcitrate + CoA <=> Propanoyl-CoA + Oxaloacetate + H2O (R00931, EC 2.3.3.5). Catalysed by 2-methylcitrate synthase: citZ (I6G82_03105).
* (Z)-But-2-ene-1,2,3-tricarboxylate <=> (2S,3R)-3-Hydroxybutane-1,2,3-tricarboxylate. (2S,3R)-3-Hydroxybutane-1,2,3-tricarboxylate <=> (Z)-But-2-ene-1,2,3-tricarboxylate + H2O (R04425, EC 4.2.1.99). Catalysed by aconitate hydratase A / 2-methylisocitrate dehydratase: acnA (I6G82_08170).
* (2S,3R)-3-Hydroxybutane-1,2,3-tricarboxylate <=> Succinate. (2S,3R)-3-Hydroxybutane-1,2,3-tricarboxylate <=> Pyruvate + Succinate (R00409, EC 4.1.3.30). Catalysed by isocitrate/methylisocitrate lyase: aceA (I6G82_17995).
* Propanoyl-CoA <=> Propionyladenylate. Propionyladenylate + CoA <=> AMP + Propanoyl-CoA (R00926, EC 6.2.1.1). Catalysed by acetyl-CoA synthetase: acsA (I6G82_02325), I6G82_02995, I6G82_20075.
* Propionyladenylate <=> Propanoate. ATP + Propanoate <=> Diphosphate + Propionyladenylate (R01354, EC 6.2.1.1). Catalysed by acetyl-CoA synthetase: acsA, I6G82_02995, I6G82_20075.
* Propanoyl phosphate <=> Propanoyl-CoA. Propanoyl-CoA + Orthophosphate <=> Propanoyl phosphate + CoA (R00921, EC 2.3.1.8). Catalysed by putative phosphotransacetylase: I6G82_09135, pduL (I6G82_09160), I6G82_10430, I6G82_10435.
* Thiamin diphosphate + 2-Oxobutanoate => 2-(alpha-Hydroxypropyl)thiamine diphosphate. 2-Oxobutanoate + Thiamin diphosphate <=> 2-(alpha-Hydroxypropyl)thiamine diphosphate + CO2 (R10996, EC 1.2.4.4). Catalysed by 2-oxoisovalerate dehydrogenase E1 component subunit alpha: I6G82_05565; 2-oxoisovalerate dehydrogenase E1 component subunit beta: I6G82_05570.
* 2-(alpha-Hydroxypropyl)thiamine diphosphate + Enzyme N6-(lipoyl)lysine <=> Enzyme N6-(S-propyldihydrolipoyl)lysine + Thiamin diphosphate (R10997, EC 1.2.4.4). Catalysed by 2-oxoisovalerate dehydrogenase E1 component subunit alpha: I6G82_05565; 2-oxoisovalerate dehydrogenase E1 component subunit beta: I6G82_05570.
* Enzyme N6-(S-propyldihydrolipoyl)lysine => Enzyme N6-(dihydrolipoyl)lysine + Propanoyl-CoA. Propanoyl-CoA + Enzyme N6-(dihydrolipoyl)lysine <=> CoA + Enzyme N6-(S-propyldihydrolipoyl)lysine (R10998, EC 2.3.1.168). Catalysed by 2-oxoisovalerate dehydrogenase E2 component (dihydrolipoyl transacylase): I6G82_05575.
* Enzyme N6-(dihydrolipoyl)lysine => Enzyme N6-(lipoyl)lysine. Enzyme N6-(dihydrolipoyl)lysine + NAD+ <=> Enzyme N6-(lipoyl)lysine + NADH + H+ (R07618, EC 1.8.1.4). Catalysed by dihydrolipoyl dehydrogenase: lpdA (I6G82_05560), lpdA (I6G82_14215).
* Propenoyl-CoA => Propanoyl-CoA. Propanoyl-CoA + NADP+ <=> Propenoyl-CoA + NADPH + H+ (R00919, EC 1.3.1.-). Catalysed by acrylyl-CoA reductase (NADPH): I6G82_06875.
* Acetyl-CoA => Malonyl-CoA. ATP + Acetyl-CoA + HCO3- <=> ADP + Orthophosphate + Malonyl-CoA (R00742, EC 6.4.1.2). Catalysed by acetyl-CoA carboxylase, biotin carboxylase subunit: accC (I6G82_05425), I6G82_16205; acetyl-CoA carboxylase carboxyl transferase subunit alpha: I6G82_03080; acetyl-CoA carboxylase carboxyl transferase subunit beta: I6G82_03075; acetyl-CoA carboxylase biotin carboxyl carrier protein: accB (I6G82_05420), I6G82_16200.
* (S)-Methylmalonate semialdehyde => Propanoyl-CoA. (S)-Methylmalonate semialdehyde + CoA + NAD+ <=> Propanoyl-CoA + CO2 + NADH + H+ (R00935, EC 1.2.1.27). Catalysed by malonate-semialdehyde dehydrogenase (acetylating) / methylmalonate-semialdehyde dehydrogenase: I6G82_14465, I6G82_16030.
* Succinate <=> Succinyl-CoA. ATP + Succinate + CoA <=> ADP + Orthophosphate + Succinyl-CoA (R00405, EC 6.2.1.5). Catalysed by succinyl-CoA synthetase alpha subunit: sucD (I6G82_13415); succinyl-CoA synthetase beta subunit: sucC (I6G82_13420).
* Glycerone phosphate => Methylglyoxal. Glycerone phosphate <=> Methylglyoxal + Orthophosphate (R01016, EC 4.2.3.3). Catalysed by methylglyoxal synthase: mgsA (I6G82_10900).
* (S)-Lactaldehyde <=> Methylglyoxal. (S)-Lactaldehyde + NADP+ <=> Methylglyoxal + NADPH + H+ (R02260, EC 1.1.1.283). Catalysed by methylglyoxal/glyoxal reductase: I6G82_00170, I6G82_18280.
